Organism: Populus alba x Populus glandulosa

Ligands in cell-cell communication lists:
Pag.A14G000616.10.v3.1: listed by PlantPhoneDB; from orthologs
Pag.B14G000561.9.v3.1: listed by PlantPhoneDB; from orthologs

Receptor: Pag.B01G000616.1.v3.1